Mitochondrial pyruvate metabolism

Organism: Glycine max
Source: Plant Reactome R-GMA-1119351; GO: pyruvate catabolic process (GO:0042867)

Inferred computationally, by protein orthology, from the curated rice pathway; names of forms and residue numbers follow that pathway's proteins.

Parent pathway: Generation of precursor metabolites and energy

Steps:

1. pyruvate + CoA-SH + NAD+ => acetyl-CoA + CO2 + NADH + H+
Inputs: PYR + CoA-SH + NAD+
Outputs: Ac-CoA + CO2 + NADH + H+
Location: mitochondrial matrix
Catalysed by: PDH complex, obsolete pyruvate dehydrogenase activity
Where:
  PYR = pyruvate
  CoA-SH = coenzyme A(4-)
  Ac-CoA = acetyl-CoA(4-)
  PDH complex = complex of 12 LPD E3:FAD complex, 20 PDH E1 heterotetramer, 20 PDH E2 trimer
  LPD E3:FAD complex = complex of FAD, Homologues of LPDE3-1 (LOC_OS01G22520.1)
  Homologues of LPDE3-1 (LOC_OS01G22520.1) = any of LPDE3-1 (LOC_OS01G22520.1) (LOC547523), LPDE3-1 (LOC_OS01G22520.1) (LOC100788043)
  PDH E1 heterotetramer = complex of 2 Ghost homologue of PDHE1A, 2 Ghost homologue of PDHE1B, 2 FAD
  PDH E2 trimer = complex of 3 Ghost homologue of PDHE2
Leads on, in another pathway, to: oxaloacetate + acetyl-CoA + H2O => citrate + CoA-SH (in TCA cycle (plant))

Members (2): LOC100788043, LOC547523